EMBL GEMs Sphingomonas mali NBRC 15500: Phosphate and sulfur
Organism: Sphingomonas mali NBRC 15500
3 reactions and 1 gene.
The model file names no subsystems; reactions are grouped by the subsystem or pathway that their identifiers have in BiGG, VMH, KEGG or MetaCyc, so a group may be only a fragment of its pathway.

reaction | equation | compartment | EC | gene rule | PMID
FDMO_1: FmnRD dependent monooxygenase  methanesulfonate | Methanesulfonate + O2 + Flavin mononucleotide reduced => Formaldehyde + FMN + H+ + H2O + Sulfite | cytosol | - | WP_066824579.1 | -
FDMO3_1: FMN dependent monooxygenase  hexanesulfonate | O2 + Flavin mononucleotide reduced + Hexanesulfonate => FMN + H+ + H2O + Sulfite + Hexanal | cytosol | - | WP_066824579.1 | -
FDMO4_1: FMN dependent monooxygenase  taurine | O2 + Taurine + Flavin mononucleotide reduced => FMN + H+ + H2O + Sulfite + Aminoacetaldehyde | cytosol | - | WP_066824579.1 | -